D-ribose degradation in Claviceps purpurea 20.1

Class: Carbohydrate metabolism. Proteins placed by automatic annotation (unreviewed entries).

Sub-pathway: D-ribose 5-phosphate from beta-D-ribopyranose
Step 2 of 2: ribokinase (EC 2.7.1.15). Genes: CPUR_02426 (M1W7V5)
  D-ribose + ATP = D-ribose 5-phosphate + ADP + H(+) [RHEA:13697]
